Pyridoxal phosphate biosynthesis in Halalkaliarchaeum desulfuricum AArc-Sl

Genome GCF_002952775.1 (Euryarchaeota); 3 of 8 orthologous groups present.

- PdxB, 4-phosphoerythronate dehydrogenase (COG1052; EC 1.1.1.290): AArcSl_RS08950 (WP_119817921.1, 329 aa), AArcSl_RS10125 (WP_119818541.1, 334 aa)
  4-phospho-D-erythronate + NAD(+) = (R)-3-hydroxy-2-oxo-4-phosphooxybutanoate + NADH + H(+)
- SNZ1, Pyridoxal 5'-phosphate synthase subunit PdxS (COG0214; EC 4.3.3.6): AArcSl_RS12715 (WP_119819902.1, 302 aa)
  aldehydo-D-ribose 5-phosphate + D-glyceraldehyde 3-phosphate + L-glutamine = pyridoxal 5'-phosphate + L-glutamate + phosphate + 3 H2O + H(+)
- SNZ2, Pyridoxal 5'-phosphate synthase subunit PdxT (glutamine amidotransferase) (COG0311; EC 4.3.3.6): AArcSl_RS09025 (WP_119817960.1, 211 aa)
  aldehydo-D-ribose 5-phosphate + D-glyceraldehyde 3-phosphate + L-glutamine = pyridoxal 5'-phosphate + L-glutamate + phosphate + 3 H2O + H(+)
Not found in this genome: dxs (COG1154), pdxA (COG1995), pdxJ (COG0854), pdxK (COG2240), pdxH (COG0259)
